A KEGG organism pathway
Organism: Nakamurella multipartita (Prokaryotes > Bacteria > Actinomycetota > Nakamurella)
Projected from a reference pathway through KEGG orthologs, so not all of it need apply to this organism.

[Reaction sequence 1]
(1) D-Glucose 1-phosphate => dTDP-glucose. dTTP + D-Glucose 1-phosphate <=> Diphosphate + dTDP-glucose (R02328, EC 2.7.7.24). Catalysed by glucose-1-phosphate thymidylyltransferase: Namu_4180.
(2) dTDP-glucose => dTDP-4-oxo-6-deoxy-D-glucose. dTDP-glucose <=> dTDP-4-oxo-6-deoxy-D-glucose + H2O (R06513, EC 4.2.1.46). Catalysed by dTDP-glucose 4,6-dehydratase: Namu_4211.
(3) dTDP-4-oxo-6-deoxy-D-glucose <=> dTDP-4-dehydro-beta-L-rhamnose (R06514, EC 5.1.3.13). Catalysed by dTDP-4-dehydrorhamnose 3,5-epimerase: Namu_1417, Namu_3192.
(4) dTDP-4-dehydro-beta-L-rhamnose => dTDP-L-rhamnose. dTDP-L-rhamnose + NADP+ <=> dTDP-4-dehydro-beta-L-rhamnose + NADPH + H+ (R02777, EC 1.1.1.133). Catalysed by dTDP-4-dehydrorhamnose reductase: Namu_4210.

[Further reactions]
  dTDP-6-deoxy-beta-L-talose <=> dTDP-L-rhamnose (R10279, EC 5.1.3.25). Catalysed by dTDP-L-rhamnose 4-epimerase: Namu_4198.

This pathway is Polyketide sugar unit biosynthesis - Nakamurella multipartita.
KEGG pathway nml00523
Class: Metabolism > Metabolism of terpenoids and polyketides

[Modules complete in this genome]
  dTDP-L-Rha biosynthesis, Glc-1P => dTDP-L-Rha (M00793)
